Development of root hair

Organism: Zea mays
Source: Plant Reactome R-ZMA-9639861; GO: root hair cell development (GO:0080147)

Inferred computationally, by protein orthology, from the curated rice pathway; names of forms and residue numbers follow that pathway's proteins.

Part of: Root structure development

Steps (the source gives no order):

(1) Expression of XXT1
Outputs: Homologues of XXT1
Compartment: cell wall
Where:
  Homologues of XXT1 = any of Zm00001d025851, LOC103653844, LOC103641926, LOC100283706, LOC100285084

(2) Expression of CSLD1
Outputs: LOC103637736
Compartment: plasma membrane

(3) Expression of EXPA17
Outputs: LOC103639850
Compartment: cell wall

(4) Expression of SNDP1
Outputs: LOC100274086
Compartment: plasma membrane

(5) Expression of AUX1
Outputs: LOC100285200
Compartment: plasma membrane

(6) Expression of NOX3
Outputs: LOC778438
Compartment: plasma membrane

(7) Expression of ABIL2
Outputs: Homologues of PP2C-like
Compartment: cytosol
Where:
  Homologues of PP2C-like = any of LOC103630796, LOC100283932

(8) Expression of SAPK10
Outputs: Homologues of SnRK2-like
Compartment: cytosol
Where:
  Homologues of SnRK2-like = any of LOC100191280, LOC100191972

Genes (14): LOC100191280, LOC100191972, LOC100274086, LOC100283706, LOC100283932, LOC100285084, LOC100285200, LOC103630796, LOC103637736, LOC103639850, LOC103641926, LOC103653844, LOC778438, Zm00001d025851